Organism: Flavobacterium cheniae. Proteins placed by automatic annotation (unreviewed entries).

Sub-pathway: FMN from riboflavin (ATP route)
Step 1 of 1: riboflavin kinase (EC 2.7.1.26); FAD synthase (EC 2.7.7.2). Genes: IP97_02449 (A0A562KAI1)
  riboflavin + ATP = FMN + ADP + H(+) [RHEA:14357]
  FMN + ATP + H(+) = FAD + diphosphate [RHEA:17237]

Pathway: FMN biosynthesis (cofactor biosynthesis) in Flavobacterium cheniae.
